Flavonoid biosynthesis in Gossypium lobatum

Class: Secondary metabolite biosynthesis. Proteins placed by automatic annotation (unreviewed entries).

Other members. Genes: Golob_000225 (A0A7J8N7V0)
